Pentose and glucuronate interconversion in Prauserella sediminis

Class: Carbohydrate metabolism. Proteins placed by automatic annotation (unreviewed entries).

Member: glucuronate isomerase (EC 5.3.1.12). Genes: FB384_000621 (A0A839XGW2)
  D-glucuronate = D-fructuronate [RHEA:13049]
